methylglyoxal degradation III

Organism: Capsella grandiflora
Source: CgrandifloraCyc enzyme list, placed on PMN pathways by enzyme name (computationally predicted pathway/genome database)

Identifier: PWY-5453
Pathway class: Methylglyoxal Detoxification
Linked pathways: methylglyoxal -> L-threonine degradation III (to methylglyoxal)
Evidence in the reference record: experimental

Summary (from the reference record of this pathway):
General Background

Methylglyoxal is produced in small amounts during glycolysis (via glycerone phosphate), fatty acid metabolism (via acetone), and protein metabolism (via aminoacetone). Methylglyoxal is highly toxic, most likely as a result of its interaction with protein side chains (see [PMID 10597025] for a review). There are several pathways for the detoxification of methylglyoxal, based on different enzymes that are able to convert methylglyoxal to less toxic compounds. These enzymes include glyoxalase enzymes, methylglyoxal reductases, aldose reductases, aldehyde reductases and methylglyoxal dehydrogenases.

About This Pathway

There are several pathways for the removal of methylglyoxal. In this pathway, methylglyoxal is reduced to acetol by the action of various enymes possessing L-glyceraldehyde 3-phosphate reductase activity. Most of the enzymes that have been characterized with this activity belong to the family of NADPH-dependent aldo-keto reductases (AKRs). For example, the human aldose reductase (EC 1.1.1.21) and aldehyde reductase (EC 1.1.1.2) are both capable of reducing methylglyoxal to acetol [PMID 1537826]. Other mammalian AKRs that were shown to catalyze this reaction include AKR1, AKR1A, AKR1B1, AKR7, AKR7A2 and AKR7A5 [PMID 16919, 10510318, 12123834, 12604212].

Several Escherichia coli K-12 enzymes homologous to the mammalian AKRs have also been shown to catalyze the same reaction [PMID 9095467]. Overexpression of the aldo-keto reductase AKR14A1, encoded by the yghZ gene, leads to increased resistance to methylglyoxal [PMID 12583903]. In addition, three other genes ( yeaE, dkgA, and dkgB) were shown to encode proteins with similar activities [PMID 16077126]. All four proteins were purified, and shown to catalyze the reaction in vitro, in the presence of NADPH. A similar enzyme has been identified in cyanobacteria [PMID 16804176].

A variation has been found in the Saccharomycete fungus Cyberlindnera mrakii, in which an NADH-dependent methylglyoxal reductase has been documented [Inoue92].

Prolonged incubations of Escherichia coli cell-free extracts with methylglyoxal resulted in conversion of acetol to (S)-propane-1,2-diol [PMID 16077126]. The enzyme proposed to catalyze this reaction is L-1,2-propanediol dehydrogenase / glycerol dehydrogenase [PMID 6183251, 3920199]. A similar conversion has been observed in other microorganisms, such as Thermoanaerobacterium thermosaccharolyticum [Cameron86]. In bacteria (S)-propane-1,2-diol is a dead-end metabolite and exits the cell rapidly [PMID 2644239].

The same reaction has also been observed in mammalian systems, where it is catalyzed by aldose reductase [PMID 1537826]. In mammals (S)-propane-1,2-diol is metabolized in the liver to L-lactate [PMID 1537826].

Steps:
1. H+ + methylglyoxal + NADPH => hydroxyacetone + NADP+ (EC 1.1.1.21; RXN0-4281)
   enzyme: methylglyoxal reductase, encoded by Cagra.0906s0016, Cagra.2252s0022, Cagra.18565s0001, Cagra.0445s0006, Cagra.8649s0001, Cagra.8649s0002, Cagra.2026s0007, Cagra.2026s0008, Cagra.4003s0031, Cagra.4111s0005, Cagra.2179s0040, Cagra.3050s0003
2. hydroxyacetone + NADH + H+ <=> (S)-propane-1,2-diol + NAD+ (RXN-8632)
   no enzyme is linked to this step in the database

Genes (12): Cagra.0906s0016, Cagra.2252s0022, Cagra.18565s0001, Cagra.0445s0006, Cagra.8649s0001, Cagra.8649s0002, Cagra.2026s0007, Cagra.2026s0008, Cagra.4003s0031, Cagra.4111s0005, Cagra.2179s0040, Cagra.3050s0003
